# Protein export - Marivirga arenosa
KEGG pathway marp03060
Organism: Marivirga arenosa (Prokaryotes > Bacteria > Bacteroidota > Marivirga)
The steps and any description are KEGG's general ones. This genome's genes are matched to them by orthology.
Only part of this genome's gene assignments is listed here.
Class: Genetic Information Processing > Folding, sorting and degradation

The protein export is the active transport of proteins from the cytoplasm to the exterior of the cell, or to the periplasmic compartment in Gram-negative bacteria. The sec dependent pathway is the general protein export system that transports newly synthesized proteins into or across the cell membrane. The translocation channel is formed from a conserved trimeric membrane protein complex, called the Sec61/SecY complex. The twin-arginine translocation (Tat) pathway is another protein transport system that transports folded proteins in bacteria, archaea, and chloroplasts. Many Tat systems comprise three functionally different membrane proteins, TatA, TatB, and TatC, but TatA and TatE seem to have overlapping functions, with TatA having by far the more important role.

## Genes
ffs (QYS47_33915): signal recognition particle 4.5S RNA [K01983]
secA (QYS47_29615): preprotein translocase subunit SecA [K03070; EC 7.4.2.8]
secE (QYS47_07240): preprotein translocase subunit SecE [K03073]
secG (QYS47_23620): preprotein translocase subunit SecG [K03075]
secY (QYS47_07050): preprotein translocase subunit SecY [K03076]
lepB (QYS47_21240): signal peptidase I [K03100; EC 3.4.21.89]
ffh (QYS47_26330): signal recognition particle subunit SRP54 [K03106; EC 3.6.5.4]
ftsY (QYS47_10060): fused signal recognition particle receptor [K03110]
tatA (QYS47_20100): sec-independent protein translocase protein TatA [K03116]
tatC (QYS47_18280): sec-independent protein translocase protein TatC [K03118]
yajC (QYS47_09975): preprotein translocase subunit YajC [K03210]
yidC (QYS47_00090): YidC/Oxa1 family membrane protein insertase [K03217]
secDF (QYS47_15450): SecD/SecF fusion protein [K12257]
